EMBL GEMs Pantoea alhagi LTYR 11Z: Threonine and Lysine Metabolism
Organism: Pantoea alhagi LTYR 11Z
14 reactions and 23 genes.
The model file names no subsystems; reactions are grouped by the subsystem or pathway that their identifiers have in BiGG, VMH, KEGG or MetaCyc, so a group may be only a fragment of its pathway.

1. Aspartate kinase, EC 2.7.2.4
   L-Aspartate + ATP <-> 4-Phospho-L-aspartate + ADP  (cytosol)
   Genes: WP_085068063.1 or WP_085069379.1 or WP_085069599.1

2. Aspartate-semialdehyde dehydrogenase, EC 1.2.1.11
   L-Aspartate 4-semialdehyde + NADP+ + Phosphate <-> 4-Phospho-L-aspartate + H+ + NADPH  (cytosol)
   Genes: WP_085068631.1 or WP_085070980.1

3. L-allo-threonine dehydrogenase, EC 1.1.1.381
   L-Allo-threonine + NADP+ <-> L-2-Amino-3-oxobutanoate + H+ + NADPH  (cytosol)
   Genes: WP_085072003.1 or WP_085072360.1

4. Homoserine dehydrogenase (NADPH), EC 1.1.1.3
   L-Homoserine + NADP+ <-> L-Aspartate 4-semialdehyde + H+ + NADPH  (cytosol)
   Genes: WP_085068063.1 or WP_085069379.1

5. Dihydrodipicolinate synthase
   L-Aspartate 4-semialdehyde + Pyruvate -> 2,3-Dihydrodipicolinate + H+ + 2 H2O  (cytosol)
   Genes: WP_085067965.1 or WP_085070451.1 or WP_085070820.1

6. Dihydrodipicolinate reductase (NADPH), EC 1.3.1.26
   2,3-Dihydrodipicolinate + H+ + NADPH -> NADP+ + 2,3,4,5-Tetrahydrodipicolinate  (cytosol)
   Genes: WP_085068045.1

7. Tetrahydrodipicolinate succinylase, EC 2.3.1.117
   H2O + Succinyl-CoA + 2,3,4,5-Tetrahydrodipicolinate -> CoA + N-Succinyl-2-L-amino-6-oxoheptanedioate  (cytosol)
   Genes: WP_085067924.1

8. Succinyldiaminopimelate transaminase, EC 2.6.1.17
   2-Oxoglutarate + N-Succinyl-LL-2,6-diaminoheptanedioate <-> L-Glutamate + N-Succinyl-2-L-amino-6-oxoheptanedioate  (cytosol)
   Genes: WP_085068523.1 or WP_085071877.1 or WP_085071972.1

9. Homoserine kinase, EC 2.7.1.39
   ATP + L-Homoserine -> ADP + H+ + O-Phospho-L-homoserine  (cytosol)
   Genes: WP_085068062.1 or WP_085069225.1

10. Threonine synthase, EC 4.2.3.1
   H2O + O-Phospho-L-homoserine -> Phosphate + L-Threonine  (cytosol)
   Genes: WP_085068061.1

11. Succinyl-diaminopimelate desuccinylase, EC 3.5.1.18
   H2O + N-Succinyl-LL-2,6-diaminoheptanedioate -> LL-2,6-Diaminoheptanedioate + Succinate  (cytosol)
   Genes: WP_085070832.1

12. Diaminopimelate epimerase, EC 5.1.1.7
   LL-2,6-Diaminoheptanedioate <-> Meso-2,6-Diaminoheptanedioate  (cytosol)
   Genes: WP_085072262.1

13. Diaminopimelate decarboxylase, EC 4.1.1.20
   Meso-2,6-Diaminoheptanedioate + H+ -> CO2 + L-Lysine  (cytosol)
   Genes: WP_085070287.1

14. Lysine decarboxylase, EC 4.1.1.18
   H+ + L-Lysine -> 1,5-Diaminopentane + CO2  (cytosol)
   Genes: WP_085067904.1 or WP_085071266.1